Polypeptide chain elongation in Pyricularia oryzae 70-15

Class: Protein biosynthesis. Proteins placed by automatic annotation (unreviewed entries).

Member. Genes: MGG_14971 (G4NHU5)
  ATP + H2O = ADP + phosphate + H(+) [RHEA:13065]
Other members. Genes: MEF1 (MGG_14797, G4MTI3)
